Organism: Digitaria exilis
Source: MapMan bin assignment (PLAZA 5.0)

Genes assigned to this bin (6):
Dexi3A01G0028730, Dexi3B01G0029860, Dexi5A01G0014180, Dexi5A01G0033980, Dexi5B01G0014340, Dexi5B01G0034100

MapMan bin: Amino acid metabolism > biosynthesis > serine family > glycine > serine hydroxymethyltransferase (SHM)
Identifier: 4.1.4.3.1
Parent bin: Amino acid metabolism > biosynthesis > serine family > glycine
